CTP biosynthesis via de novo pathway in Micromonospora matsumotoense

Class: Pyrimidine metabolism. Proteins placed by automatic annotation (unreviewed entries).

Sub-pathway: UDP from UMP (UMPK route)
Step 1 of 1: UMP kinase (EC 2.7.4.22). Genes: pyrH (GA0070216_106224, A0A1C4YHS4)
  UMP + ATP = UDP + ADP [RHEA:24400]

Sub-pathway: CTP from UDP
Step 2 of 2: CTP synthase (glutamine hydrolyzing) (EC 6.3.4.2). Genes: pyrG (GA0070216_13618, A0A1C5AWR3)
  UTP + L-glutamine + ATP + H2O = CTP + L-glutamate + ADP + phosphate + 2 H(+) [RHEA:26426]
  L-glutamine + H2O = L-glutamate + NH4(+) [RHEA:15889]
  UTP + NH4(+) + ATP = CTP + ADP + phosphate + 2 H(+) [RHEA:16597]
